Organism: Camelina sativa
Source: PlantRegMap
Method: promoter motif matches that lie in conserved elements or pass the FunTFBS conservation filter

Targets with a functional binding site (FunTFBS) (57):
Csa00510s020, Csa01g023140, Csa02g011480, Csa02g055060, Csa02g067710, Csa02g074050, Csa03g001630, Csa03g011960, Csa03g030460, Csa04g015160, Csa04g063230, Csa05g003970, Csa05g006660, Csa05g091580, Csa06g049980, Csa06g051700, Csa07g052400, Csa07g061280, Csa07g063540, Csa08g015910, Csa08g022320, Csa09g003070, Csa09g003080, Csa09g081140, Csa09g086620,
Csa09g096890, Csa10g020650, Csa10g032560, Csa11g004140, Csa11g020660, Csa11g024100, Csa12g016960, Csa12g051680, Csa13g056610, Csa14g009990, Csa14g064560, Csa15g010960, Csa16g016310, Csa16g026820, Csa16g042530, Csa16g055000, Csa17g014450, Csa17g018650, Csa17g021540, Csa18g010270, Csa18g039900, Csa19g006970, Csa19g006980, Csa19g028230, Csa19g028890,
Csa20g009640, Csa20g027350, Csa20g027360, Csa20g030640, Csa20g036350, Csa20g037590, FATB

Regulon: Csa12g022470 targets
